MapMan bin: Cellular respiration > tricarboxylic acid cycle > succinate dehydrogenase complex > components > component SDH7
Species: Durio zibethinus
Database: MapMan bin assignment (PLAZA 5.0)
Identifier: 2.3.6.1.7
Parent bin: Cellular respiration > tricarboxylic acid cycle > succinate dehydrogenase complex > components

Genes assigned to this bin (2):
- Duzib068G0746
- Duzib205G1171
